Starch and sucrose metabolism in Muricomes intestini DSM 29489
Subsystem of AGORA2 Muricomes intestini DSM 29489, a genome-scale metabolic model of Muricomes intestini DSM 29489, version 2.01. It holds 11 reactions and 5 genes.
Reactions are grouped by the subsystem they have in other AGORA2 strains.

1. Amylomaltase (maltotriose), EC 2.4.1.25
   Maltose + maltotriose -> D-glucose + Maltotetraose  (cytoplasm)
   Genes: Muricomes_intestini_DSM_29489__.RAST.CDS.3529

2. Amylomaltase (maltotetraose), EC 2.4.1.25
   Maltose + Maltotetraose -> D-glucose + maltopentaose  (cytoplasm)
   Genes: Muricomes_intestini_DSM_29489__.RAST.CDS.3529

3. Amylomaltase (maltopentaose), EC 2.4.1.25
   Maltose + maltopentaose -> D-glucose + Maltohexaose  (cytoplasm)
   Genes: Muricomes_intestini_DSM_29489__.RAST.CDS.3529

4. Amylomaltase (maltohexaose), EC 2.4.1.25
   Maltose + Maltohexaose -> D-glucose + maltoheptaose  (cytoplasm)
   Genes: Muricomes_intestini_DSM_29489__.RAST.CDS.3529

5. Alpha-Amylase, Extracellular (Glygn2 -> Glygn4)
   glycogen, structure 2 (glycogenin-1,6-{7[1,4-Glc], 4[1,4-Glc]}) + 8 Water -> 8 D-glucose + glycogen, structure 4 (glycogenin-1,6-{2[1,4-Glc], [1,4-Glc]})  (extracellular)

6. Oligo-1, 6-Glucosidase (Glygn4 -> Glygn5), Extracellular
   glycogen, structure 4 (glycogenin-1,6-{2[1,4-Glc], [1,4-Glc]}) + Water -> D-glucose + glycogen, structure 5 (glycogenin-2[1,4-Glc])  (extracellular)

7. Glucoamylase, Extracellular (Glygn5 -> Malt)
   glycogen, structure 5 (glycogenin-2[1,4-Glc]) + Water -> Tyr-194 of apo-glycogenin protein (primer for glycogen synthesis) + Maltose  (extracellular)

8. beta-fructofuranosidase, EC 3.2.1.26
   Water + Sucrose 6-phosphate -> D-Fructose + D-Glucose 6-phosphate  (cytoplasm)
   Genes: Muricomes_intestini_DSM_29489__.RAST.CDS.618

9. glycogen synthase (ADPGlc), EC 2.4.1.21
   ADP alpha-D-glucoside(2-) -> ADP + Glycogen + proton  (cytoplasm)
   Genes: Muricomes_intestini_DSM_29489__.RAST.CDS.1693

10. glycogen phosphorylase
   Glycogen + hydrogenphosphate -> D-Glucose 1-phosphate  (cytoplasm)
   Genes: Muricomes_intestini_DSM_29489__.RAST.CDS.3525 or Muricomes_intestini_DSM_29489__.RAST.CDS.1552

11. maltose-6-phosphate hydrolase, EC 3.2.1.122
   Water + Maltose 6-phosphate -> D-Glucose 6-phosphate + D-glucose  (cytoplasm)